Propanoyl-CoA degradation in Zosterops borbonicus

Class: Metabolic intermediate metabolism. Proteins placed by automatic annotation (unreviewed entries).

Sub-pathway: succinyl-CoA from propanoyl-CoA
Step 1 of 3: propionyl-CoA carboxylase (EC 6.4.1.3). Genes: HGM15179_006425 (A0A8K1LP30)
  propanoyl-CoA + hydrogencarbonate + ATP = (S)-methylmalonyl-CoA + ADP + phosphate + H(+) [RHEA:23720]
  butanoyl-CoA + hydrogencarbonate + ATP = (2S)-ethylmalonyl-CoA + ADP + phosphate + H(+) [RHEA:59520]
